Pathway: Virion - Lassa virus and SFTS virus - Dermatophagoides farinae (American house dust mite)
KEGG pathway dfr03273
Organism: Dermatophagoides farinae (American house dust mite) (Eukaryotes > Animals > other Arthropods > Chelicerates)
The steps and any description are KEGG's general ones. This genome's genes are matched to them by orthology.
Only part of this genome's gene assignments is listed here.
Class: Genetic Information Processing > Information processing in viruses

[Genes]
  124494979: dystroglycan 1 [K06265]
  124490408: lysosome-associated membrane glycoprotein 1-like [K06528]
